KBase model GCF_000317635.1: Reactions with no subsystem (part 1 of 2)
Organism: Halothece sp. PCC 7418
205 reactions and 184 genes.

1. FACOAL160(ISO), EC 6.2.1.3
   ATP + CoA + fa6 => PPi + AMP + fa6coa  (cytosol)
   Genes: PCC7418_RS04565 and PCC7418_RS18320

2. isohexadecanoyl-1-acylglycerol-3-phosphate O-acyltransferase, EC 2.3.1.51
   fa6coa + 1-isohexadecanoyl-sn-glycerol 3-phosphate => CoA + H+ + 1,2-diisohexadecanoyl-sn-glycerol 3-phosphate  (cytosol)
   Genes: PCC7418_RS10705 and PCC7418_RS03820

3. isohexadecanoyl-phosphatidate cytidylyltransferase, EC 2.7.7.41
   CTP + 1,2-diisohexadecanoyl-sn-glycerol 3-phosphate <=> PPi + H+ + CDP-1,2-diisohexadecanoylglycerol  (cytosol)
   Genes: PCC7418_RS08375

4. isohexadecanoyl-CDPdiacylglycerol:sn-glycerol-3-phosphate 3-phosphatidyltransferase, EC 2.7.8.5
   Glycerol-3-phosphate + CDP-1,2-diisohexadecanoylglycerol <=> CMP + Diisohexadecanoylphosphatidylglycerophosphate  (cytosol)
   Genes: PCC7418_RS07355

5. isohexadecanoyl-Diacylglycerol kinase, EC 2.7.1.107
   ATP + 1,2-Diisohexadecanoyl-sn-glycerol <=> ADP + 1,2-diisohexadecanoyl-sn-glycerol 3-phosphate  (cytosol)
   Genes: PCC7418_RS13955

6. isohexadecanoyl-glycerol-3-phosphate O-acyltransferase, EC 2.3.1.15
   Glycerol-3-phosphate + fa6coa => CoA + 1-isohexadecanoyl-sn-glycerol 3-phosphate  (cytosol)
   Genes: PCC7418_RS07350 and PCC7418_RS16900

7. 14-methyl-pentadecanoyl-ACP:[acyl-carrier-protein] transferase, EC 2.3.1.0
   CoA + 2 H+ + 14-methyl-pentadecanoyl-ACP <=> fa6coa + ACP  (cytosol)
   Genes: PCC7418_RS16890

8. [Acyl-carrier-protein] acetyltransferase
   CoA + Myristoyl-ACP <=> Myristoyl-CoA + ACP  (cytosol)
   Genes: PCC7418_RS16890

9. myristoyl-glycerol-3-phosphate O-acyltransferase, EC 2.3.1.15
   Glycerol-3-phosphate + Myristoyl-CoA => CoA + 1-tetradecanoyl-sn-glycerol 3-phosphate  (cytosol)
   Genes: PCC7418_RS07350 and PCC7418_RS16900

10. myristoyl-1-acylglycerol-3-phosphate O-acyltransferase, EC 2.3.1.51
   H+ + Myristoyl-CoA + 1-tetradecanoyl-sn-glycerol 3-phosphate => CoA + 1,2-ditetradecanoyl-sn-glycerol 3-phosphate  (cytosol)
   Genes: PCC7418_RS10705 and PCC7418_RS03820

11. stearyl-ACP:[acyl-carrier-protein] transferase, EC 2.3.1.3
   CoA + H+ + Octodecanoyl-ACP <=> strcoa + ACP  (cytosol)
   Genes: PCC7418_RS16890

12. stearoyl-1-acylglycerol-3-phosphate O-acyltransferase, EC 2.3.1.51
   H+ + strcoa + 1-octadecanoyl-sn-glycerol 3-phosphate => CoA + 1,2-dioctadecanoyl-sn-glycerol 3-phosphate  (cytosol)
   Genes: PCC7418_RS10705 and PCC7418_RS03820

13. 13-methyl-tetra-decanoyl-ACP:[acyl-carrier-protein] transferase, EC 2.3.1.0
   CoA + 2 H+ + 13-methyl-tetra-decanoyl-ACP <=> fa3coa + ACP  (cytosol)
   Genes: PCC7418_RS16890

14. isopentadecanoyl-glycerol-3-phosphate O-acyltransferase, EC 2.3.1.15
   Glycerol-3-phosphate + fa3coa => CoA + 1-isopentadecanoyl-sn-glycerol 3-phosphate  (cytosol)
   Genes: PCC7418_RS07350 and PCC7418_RS16900

15. isopentadecanoyl-1-acylglycerol-3-phosphate O-acyltransferase, EC 2.3.1.51
   fa3coa + 1-isopentadecanoyl-sn-glycerol 3-phosphate => CoA + H+ + 1,2-diisopentadecanoyl-sn-glycerol 3-phosphate  (cytosol)
   Genes: PCC7418_RS10705 and PCC7418_RS03820

16. isopentadecanoyl-Diacylglycerol kinase, EC 2.7.1.107
   ATP + 1,2-Diisopentadecanoyl-sn-glycerol <=> ADP + 1,2-diisopentadecanoyl-sn-glycerol 3-phosphate  (cytosol)
   Genes: PCC7418_RS13955

17. isopentadecanoyl-phosphatidate cytidylyltransferase, EC 2.7.7.41
   CTP + 1,2-diisopentadecanoyl-sn-glycerol 3-phosphate <=> PPi + H+ + CDP-1,2-diisopentadecanoylglycerol  (cytosol)
   Genes: PCC7418_RS08375

18. isopentadecanoyl-CDPdiacylglycerol:sn-glycerol-3-phosphate 3-phosphatidyltransferase, EC 2.7.8.5
   Glycerol-3-phosphate + CDP-1,2-diisopentadecanoylglycerol <=> CMP + Diisopentadecanoylphosphatidylglycerophosphate  (cytosol)
   Genes: PCC7418_RS07355

19. 2-methylbutanoyl-CoA:[acyl-carrier-protein] transferase, EC 2.3.1.0
   2-Methylbutyryl-CoA + ACP <=> CoA + H+ + 2-methylbutyryl-ACP  (cytosol)
   Genes: PCC7418_RS16890

20. 4-methyl-3-oxo-hexanoyl-ACP:malonyl-[acyl-carrier-protein] C-acyltransferase (decarboxylating), EC 2.3.1.0
   Malonyl-acyl-carrierprotein- + 2-methylbutyryl-ACP => CO2 + ACP + 4-methyl-3-oxo-hexanoyl-ACP  (cytosol)
   Genes: PCC7418_RS02645 and PCC7418_RS00135 and PCC7418_RS16895 and PCC7418_RS11755

21. 2-methylpropionyl-CoA:[acyl-carrier-protein] transferase, EC 2.3.1.0
   Isobutyryl-CoA + ACP <=> CoA + H+ + isobutyryl-ACP  (cytosol)
   Genes: PCC7418_RS16890

22. 2-methylpropionyl-ACP:malonyl-[acyl-carrier-protein] C-acyltransferase (decarboxylating), EC 2.3.1.0
   Malonyl-acyl-carrierprotein- + isobutyryl-ACP => CO2 + ACP + 4-methyl-3-oxo-pentanoyl-ACP  (cytosol)
   Genes: PCC7418_RS02645 and PCC7418_RS00135 and PCC7418_RS16895 and PCC7418_RS11755

23. 14-methyl-hexa-decanoyl-ACP:[acyl-carrier-protein] transferase, EC 2.3.1.0
   CoA + 2 H+ + 14-methyl-hexa-decanoyl-ACP <=> fa12coa + ACP  (cytosol)
   Genes: PCC7418_RS16890

24. anteisoheptadecanoyl-1-acylglycerol-3-phosphate O-acyltransferase, EC 2.3.1.51
   fa12coa + 1-anteisoheptadecanoyl-sn-glycerol 3-phosphate => CoA + H+ + 1,2-dianteisoheptadecanoyl-sn-glycerol 3-phosphate  (cytosol)
   Genes: PCC7418_RS10705 and PCC7418_RS03820

25. anteisoheptadecanoyl-Diacylglycerol kinase, EC 2.7.1.107
   ATP + 1,2-Dianteisoheptadecanoyl-sn-glycerol <=> ADP + 1,2-dianteisoheptadecanoyl-sn-glycerol 3-phosphate  (cytosol)
   Genes: PCC7418_RS13955

26. anteisoheptadecanoyl-phosphatidate cytidylyltransferase, EC 2.7.7.41
   CTP + 1,2-dianteisoheptadecanoyl-sn-glycerol 3-phosphate <=> PPi + H+ + CDP-1,2-dianteisoheptadecanoylglycerol  (cytosol)
   Genes: PCC7418_RS08375

27. anteisoheptadecanoyl-CDPdiacylglycerol:sn-glycerol-3-phosphate 3-phosphatidyltransferase, EC 2.7.8.5
   Glycerol-3-phosphate + CDP-1,2-dianteisoheptadecanoylglycerol <=> CMP + Dianteisoheptadecanoylphosphatidylglycerophosphate  (cytosol)
   Genes: PCC7418_RS07355

28. anteisoheptadecanoyl-Phosphatidylglycerophosphate phosphohydrolase, EC 3.1.3.27
   H2O + Dianteisoheptadecanoylphosphatidylglycerophosphate => Phosphate + H+ + Dianteisoheptadecanoylphosphatidylglycerol  (cytosol)

29. anteisoheptadecanoyl-cardiolipin synthase
   2 Dianteisoheptadecanoylphosphatidylglycerol => Glycerol + Anteisoheptadecanoylcardiolipin (B. subtilis)  (cytosol)

30. GramNegativeBiomass auto biomass
   35.5403 H2O + 40.1102 ATP + 0.00309647 NAD + 0.00309647 NADP + 0.00309647 CoA + 0.00309647 FAD + 0.00309647 Pyridoxal phosphate + 0.00309647 S-Adenosyl-L-methionine + 0.219088 L-Glutamate + 0.00309647 Heme + 0.00309647 Mn2+ + 0.50987 Glycine + 0.00309647 Zn2+ + 0.427934 L-Alanine + 0.135407 GTP + 0.285438 L-Lysine + 0.200831 L-Aspartate + 0.00309647 GSH + 0.00309647 Sulfate + 0.246697 L-Arginine + 0.0841036 CTP + 0.219088 L-Glutamine + 0.179456 L-Serine + 0.00309647 TPP + 0.00309647 Cu2+ + 0.127801 L-Methionine + 0.0908319 UTP + 0.00309647 Ca2+ + 0.0472019 L-Tryptophan + 0.154519 L-Phenylalanine + 0.120677 L-Tyrosine + 0.0761465 L-Cysteine + 0.00309647 Tetrahydrofolate + 0.00309647 Cl- + 0.375389 L-Leucine + 0.0182969 dATP + 0.00309647 Putrescine + 0.0792636 L-Histidine + 0.184355 L-Proline + 0.200831 L-Asparagine + 0.00309647 Co2+ + 0.352233 L-Valine + 0.211073 L-Threonine + 0.00309647 Calomide + 0.00309647 10-Formyltetrahydrofolate + 0.00309647 K+ + 0.00309647 Riboflavin + 0.0137467 dGTP + 0.00309647 Mg + 0.00309647 Spermidine + 0.241799 L-Isoleucine + 0.00309647 5-Methyltetrahydrofolate + 0.0137467 dCTP + 0.0182969 TTP + 0.00309647 Siroheme + 0.0250106 Bactoprenyl diphosphate + 0.00309647 Fe2+ + 0.00309647 fe3 + 0.00309647 ACP + 0.00309647 2-Demethylmenaquinone 8 + 0.0250106 core oligosaccharide lipid A + 0.00309647 Menaquinone 8 + 0.010648 phosphatidylethanolamine dioctadecanoyl + 0.010648 Phosphatidylglycerol dioctadecanoyl + 0.00309647 Ubiquinone-8 + 0.0250106 Peptidoglycan polymer (n subunits) + 0.010648 Diisoheptadecanoylphosphatidylethanolamine + 0.010648 Dianteisoheptadecanoylphosphatidylethanolamine + 0.010648 Diisoheptadecanoylphosphatidylglycerol + 0.010648 Dianteisoheptadecanoylphosphatidylglycerol + 0.010648 Stearoylcardiolipin (B. subtilis) + 0.010648 Isoheptadecanoylcardiolipin (B. subtilis) + 0.010648 Anteisoheptadecanoylcardiolipin (B. subtilis) + Protein biosynthesis + DNA replication + RNA transcription => 40 ADP + 39.9969 Phosphate + 0.484605 PPi + 40 H+ + 0.00309647 Dimethylbenzimidazole + 0.00309647 Cobinamide + Biomass + 0.00309647 apo-ACP + 0.0250106 Peptidoglycan polymer (n-1 subunits)  (cytosol)

31. Teichoic acid (glucose substituted) export, EC 3.6.3.40
   Prenol-45n teichoic acid-glucose substituted + Peptidoglycan polymer (n-1 subunits) <=> H+ + Undecaprenylphosphate + glycerol teichoic acid (n=45), linked, glucose substituted  (cytosol)
   Genes: PCC7418_RS18485

32. Teichoic acid (unsubstituted) export, EC 3.6.3.40
   Prenol-45n teichoic acid + Peptidoglycan polymer (n-1 subunits) <=> H+ + Undecaprenylphosphate + glycerol teichoic acid (n=45), linked, unsubstituted  (cytosol)
   Genes: PCC7418_RS18485

33. Teichoic acid (D-alanine substituted) export, EC 3.6.3.40
   Prenol-45n teichoic acid-alanine substituted + Peptidoglycan polymer (n-1 subunits) <=> H+ + Undecaprenylphosphate + glycerol teichoic acid (n=45), linked, D-ala substituted  (cytosol)
   Genes: PCC7418_RS18485

34. Peptidoglycan subunit synthesis
   Undecaprenyl-diphospho-N-acetylmuramoyl--N-acetylglucosamine-L-ala-D-glu-meso-2-6-diaminopimeloyl-D-ala-D-ala + Peptidoglycan polymer (n-1 subunits) <=> Bactoprenyl diphosphate + Peptidoglycan polymer (n subunits)  (cytosol)
   Genes: PCC7418_RS11180 and PCC7418_RS05910

35. anteisoheptadecanoyl-CDPdiacylglycerol-serine O-phosphatidyltransferase, EC 2.7.8.8
   L-Serine + CDP-1,2-dianteisoheptadecanoylglycerol => CMP + 2 H+ + Dianteisoheptadecanoylphosphatidylserine  (cytosol)

36. anteisoheptadecanoyl-phosphatidylserine decarboxylase, EC 4.1.1.65
   2 H+ + Dianteisoheptadecanoylphosphatidylserine => CO2 + Dianteisoheptadecanoylphosphatidylethanolamine  (cytosol)

37. anteisoheptadecanoyl-glycerol-3-phosphate O-acyltransferase, EC 2.3.1.15
   Glycerol-3-phosphate + fa12coa => CoA + 1-anteisoheptadecanoyl-sn-glycerol 3-phosphate  (cytosol)
   Genes: PCC7418_RS07350 and PCC7418_RS16900

38. 12-methyl-tetra-decanoyl-ACP:[acyl-carrier-protein] transferase, EC 2.3.1.0
   CoA + 2 H+ + 12-methyl-tetra-decanoyl-ACP <=> fa4coa + ACP  (cytosol)
   Genes: PCC7418_RS16890

39. anteisopentadecanoyl-glycerol-3-phosphate O-acyltransferase, EC 2.3.1.15
   Glycerol-3-phosphate + fa4coa => CoA + 1-anteisopentadecanoyl-sn-glycerol 3-phosphate  (cytosol)
   Genes: PCC7418_RS07350 and PCC7418_RS16900

40. anteisopentadecanoyl-1-acylglycerol-3-phosphate O-acyltransferase, EC 2.3.1.51
   fa4coa + 1-anteisopentadecanoyl-sn-glycerol 3-phosphate => CoA + H+ + 1,2-dianteisopentadecanoyl-sn-glycerol 3-phosphate  (cytosol)
   Genes: PCC7418_RS10705 and PCC7418_RS03820

41. anteisopentadecanoyl-phosphatidate cytidylyltransferase, EC 2.7.7.41
   CTP + 1,2-dianteisopentadecanoyl-sn-glycerol 3-phosphate <=> PPi + H+ + CDP-1,2-dianteisopentadecanoylglycerol  (cytosol)
   Genes: PCC7418_RS08375

42. anteisopentadecanoyl-CDPdiacylglycerol:sn-glycerol-3-phosphate 3-phosphatidyltransferase, EC 2.7.8.5
   Glycerol-3-phosphate + CDP-1,2-dianteisopentadecanoylglycerol <=> CMP + Dianteisopentadecanoylphosphatidylglycerophosphate  (cytosol)
   Genes: PCC7418_RS07355

43. anteisopentadecanoyl-Diacylglycerol kinase, EC 2.7.1.107
   ATP + 1,2-Dianteisopentadecanoyl-sn-glycerol <=> ADP + 1,2-dianteisopentadecanoyl-sn-glycerol 3-phosphate  (cytosol)
   Genes: PCC7418_RS13955

44. 12-methyl-tridecanoyl-ACP:[acyl-carrier-protein] transferase, EC 2.3.1.0
   CoA + 2 H+ + 12-methyl-tridecanoyl-ACP <=> fa1coa + ACP  (cytosol)
   Genes: PCC7418_RS16890

45. isotetradecanoyl-1-acylglycerol-3-phosphate O-acyltransferase, EC 2.3.1.51
   fa1coa + 1-isotetradecanoyl-sn-glycerol 3-phosphate => CoA + H+ + 1,2-diisotetradecanoyl-sn-glycerol 3-phosphate  (cytosol)
   Genes: PCC7418_RS10705 and PCC7418_RS03820

46. isotetradecanoyl-phosphatidate cytidylyltransferase, EC 2.7.7.41
   CTP + 1,2-diisotetradecanoyl-sn-glycerol 3-phosphate <=> PPi + H+ + CDP-1,2-diisotetradecanoylglycerol  (cytosol)
   Genes: PCC7418_RS08375

47. isotetradecanoyl-CDPdiacylglycerol:sn-glycerol-3-phosphate 3-phosphatidyltransferase, EC 2.7.8.5
   Glycerol-3-phosphate + CDP-1,2-diisotetradecanoylglycerol <=> CMP + Diisotetradecanoylphosphatidylglycerophosphate  (cytosol)
   Genes: PCC7418_RS07355

48. isotetradecanoyl-Diacylglycerol kinase, EC 2.7.1.107
   ATP + 1,2-Diisotetradecanoyl-sn-glycerol <=> ADP + 1,2-diisotetradecanoyl-sn-glycerol 3-phosphate  (cytosol)
   Genes: PCC7418_RS13955

49. isotetradecanoyl-glycerol-3-phosphate O-acyltransferase, EC 2.3.1.15
   Glycerol-3-phosphate + fa1coa => CoA + 1-isotetradecanoyl-sn-glycerol 3-phosphate  (cytosol)
   Genes: PCC7418_RS07350 and PCC7418_RS16900

50. 15-methyl-hexa-decanoyl-ACP:[acyl-carrier-protein] transferase, EC 2.3.1.0
   CoA + 2 H+ + 15-methyl-hexa-decanoyl-ACP <=> fa11coa + ACP  (cytosol)
   Genes: PCC7418_RS16890

51. isoheptadecanoyl-glycerol-3-phosphate O-acyltransferase, EC 2.3.1.15
   Glycerol-3-phosphate + fa11coa => CoA + 1-isoheptadecanoyl-sn-glycerol 3-phosphate  (cytosol)
   Genes: PCC7418_RS07350 and PCC7418_RS16900

52. isoheptadecanoyl-1-acylglycerol-3-phosphate O-acyltransferase, EC 2.3.1.51
   fa11coa + 1-isoheptadecanoyl-sn-glycerol 3-phosphate => CoA + H+ + 1,2-diisoheptadecanoyl-sn-glycerol 3-phosphate  (cytosol)
   Genes: PCC7418_RS10705 and PCC7418_RS03820

53. isoheptadecanoyl-Diacylglycerol kinase, EC 2.7.1.107
   ATP + 1,2-Diisoheptadecanoyl-sn-glycerol <=> ADP + 1,2-diisoheptadecanoyl-sn-glycerol 3-phosphate  (cytosol)
   Genes: PCC7418_RS13955

54. isoheptadecanoyl-phosphatidate cytidylyltransferase, EC 2.7.7.41
   CTP + 1,2-diisoheptadecanoyl-sn-glycerol 3-phosphate <=> PPi + H+ + CDP-1,2-diisoheptadecanoylglycerol  (cytosol)
   Genes: PCC7418_RS08375

55. isoheptadecanoyl-CDPdiacylglycerol:sn-glycerol-3-phosphate 3-phosphatidyltransferase, EC 2.7.8.5
   Glycerol-3-phosphate + CDP-1,2-diisoheptadecanoylglycerol <=> CMP + Diisoheptadecanoylphosphatidylglycerophosphate  (cytosol)
   Genes: PCC7418_RS07355

56. isoheptadecanoyl-Phosphatidylglycerophosphate phosphohydrolase, EC 3.1.3.27
   H2O + Diisoheptadecanoylphosphatidylglycerophosphate => Phosphate + H+ + Diisoheptadecanoylphosphatidylglycerol  (cytosol)

57. isoheptadecanoyl-cardiolipin synthase
   2 Diisoheptadecanoylphosphatidylglycerol => Glycerol + Isoheptadecanoylcardiolipin (B. subtilis)  (cytosol)

58. isoheptadecanoyl-CDPdiacylglycerol-serine O-phosphatidyltransferase, EC 2.7.8.8
   L-Serine + CDP-1,2-diisoheptadecanoylglycerol => CMP + 2 H+ + Diisoheptadecanoylphosphatidylserine  (cytosol)

59. isoheptadecanoyl-phosphatidylserine decarboxylase, EC 4.1.1.65
   2 H+ + Diisoheptadecanoylphosphatidylserine => CO2 + Diisoheptadecanoylphosphatidylethanolamine  (cytosol)

60. 3-methylbutanoyl-CoA:[acyl-carrier-protein] transferase, EC 2.3.1.0
   Isovaleryl-CoA + ACP <=> CoA + H+ + isovaleryl-ACP  (cytosol)
   Genes: PCC7418_RS16890

61. 3-methylbutanoyl-ACP:malonyl-[acyl-carrier-protein] C-acyltransferase (decarboxylating), EC 2.3.1.0
   Malonyl-acyl-carrierprotein- + isovaleryl-ACP => CO2 + ACP + 5-methyl-3-oxo-hexanoyl-ACP  (cytosol)
   Genes: PCC7418_RS02645 and PCC7418_RS00135 and PCC7418_RS16895 and PCC7418_RS11755

62. 5-methyl-3-oxo-hexanoyl-ACP:NADP+ oxidoreductase, EC 1.1.1.0
   NADPH + H+ + 5-methyl-3-oxo-hexanoyl-ACP <=> NADP + 5-methyl-3-hydroxy-hexanoyl-ACP  (cytosol)
   Genes: PCC7418_RS07740 and PCC7418_RS01920 and PCC7418_RS07735 and PCC7418_RS18900

63. 5-methyl-3-hydroxy-hexanoyl-ACP hydro-lyase, EC 4.2.1.0
   5-methyl-3-hydroxy-hexanoyl-ACP => H2O + 5-methyl-trans-hex-2-enoyl-ACP  (cytosol)

64. 5-methyl-trans-hex-2-enoyl-ACP:NAD+ oxidoreductase (A-specific), EC 1.3.1.0
   NADH + H+ + 5-methyl-trans-hex-2-enoyl-ACP => NAD + 5-methyl-hexanoyl-ACP  (cytosol)
   Genes: PCC7418_RS14600

65. 5-methyl-hexanoyl-ACP:malonyl-[acyl-carrier-protein] C-acyltransferase (decarboxylating), EC 2.3.1.0
   Malonyl-acyl-carrierprotein- + 5-methyl-hexanoyl-ACP => CO2 + ACP + 7-methyl-3-oxo-octanoyl-ACP  (cytosol)
   Genes: PCC7418_RS02645 and PCC7418_RS00135 and PCC7418_RS16895 and PCC7418_RS11755

66. 7-methyl-3-oxo-octanoyl-ACP:NADP+ oxidoreductase, EC 1.1.1.0
   NADPH + H+ + 7-methyl-3-oxo-octanoyl-ACP <=> NADP + 7-methyl-3-hydroxy-octanoyl-ACP  (cytosol)
   Genes: PCC7418_RS07740 and PCC7418_RS01920 and PCC7418_RS07735 and PCC7418_RS18900

67. 7-methyl-3-hydroxy-octanoyl-ACP hydro-lyase, EC 4.2.1.0
   7-methyl-3-hydroxy-octanoyl-ACP => H2O + 7-methyl-trans-oct-2-enoyl-ACP  (cytosol)

68. 7-methyl-trans-oct-2-enoyl-ACP:NAD+ oxidoreductase (A-specific), EC 1.3.1.0
   NADH + H+ + 7-methyl-trans-oct-2-enoyl-ACP => NAD + 7-methyl-octanoyl-ACP  (cytosol)
   Genes: PCC7418_RS14600

69. 7-methyl-octanoyl-ACP:malonyl-[acyl-carrier-protein] C-acyltransferase (decarboxylating), EC 2.3.1.0
   Malonyl-acyl-carrierprotein- + 7-methyl-octanoyl-ACP => CO2 + ACP + 9-methyl-3-oxo-decanoyl-ACP  (cytosol)
   Genes: PCC7418_RS02645 and PCC7418_RS00135 and PCC7418_RS16895 and PCC7418_RS11755

70. 9-methyl-3-oxo-decanoyl-ACP:NADP+ oxidoreductase, EC 1.1.1.0
   NADPH + H+ + 9-methyl-3-oxo-decanoyl-ACP <=> NADP + 9-methyl-3-hydroxy-decanoyl-ACP  (cytosol)
   Genes: PCC7418_RS07740 and PCC7418_RS01920 and PCC7418_RS07735 and PCC7418_RS18900

71. 9-methyl-3-hydroxy-decanoyl-ACP hydro-lyase, EC 4.2.1.0
   9-methyl-3-hydroxy-decanoyl-ACP => H2O + 9-methyl-trans-dec-2-enoyl-ACP  (cytosol)

72. 9-methyl-trans-dec-2-enoyl-ACP:NAD+ oxidoreductase (A-specific), EC 1.3.1.0
   NADH + H+ + 9-methyl-trans-dec-2-enoyl-ACP => NAD + 9-methyl-decanoyl-ACP  (cytosol)
   Genes: PCC7418_RS14600

73. 9-methyl-decanoyl-ACP:malonyl-[acyl-carrier-protein] C-acyltransferase (decarboxylating), EC 2.3.1.0
   Malonyl-acyl-carrierprotein- + 9-methyl-decanoyl-ACP => CO2 + ACP + 11-methyl-3-oxo-dodecanoyl-ACP  (cytosol)
   Genes: PCC7418_RS02645 and PCC7418_RS00135 and PCC7418_RS16895 and PCC7418_RS11755

74. 11-methyl-3-oxo-dodecanoyl-ACP:NADP+ oxidoreductase, EC 1.1.1.0
   NADPH + H+ + 11-methyl-3-oxo-dodecanoyl-ACP <=> NADP + 11-methyl-3-hydroxy-dodecanoyl-ACP  (cytosol)
   Genes: PCC7418_RS07740 and PCC7418_RS01920 and PCC7418_RS07735 and PCC7418_RS18900

75. 11-methyl-3-hydroxy-dodecanoyl-ACP hydro-lyase, EC 4.2.1.0
   11-methyl-3-hydroxy-dodecanoyl-ACP => H2O + 11-methyl-trans-dodec-2-enoyl-ACP  (cytosol)

76. 11-methyl-trans-dodec-2-enoyl-ACP:NAD+ oxidoreductase (A-specific), EC 1.3.1.0
   NADH + H+ + 11-methyl-trans-dodec-2-enoyl-ACP => NAD + 11-methyl-dodecanoyl-ACP  (cytosol)
   Genes: PCC7418_RS14600

77. 11-methyl-dodecanoyl-ACP:malonyl-[acyl-carrier-protein] C-acyltransferase (decarboxylating), EC 2.3.1.0
   Malonyl-acyl-carrierprotein- + 11-methyl-dodecanoyl-ACP => CO2 + ACP + 13-methyl-3-oxo-tetra-decanoyl-ACP  (cytosol)
   Genes: PCC7418_RS02645 and PCC7418_RS00135 and PCC7418_RS16895 and PCC7418_RS11755

78. 13-methyl-3-oxo-tetra-decanoyl-ACP:NADP+ oxidoreductase, EC 1.1.1.0
   NADPH + H+ + 13-methyl-3-oxo-tetra-decanoyl-ACP <=> NADP + 13-methyl-3-hydroxy-tetra-decanoyl-ACP  (cytosol)
   Genes: PCC7418_RS07740 and PCC7418_RS01920 and PCC7418_RS07735 and PCC7418_RS18900

79. 13-methyl-3-hydroxy-tetra-decanoyl-ACP hydro-lyase, EC 4.2.1.0
   13-methyl-3-hydroxy-tetra-decanoyl-ACP => H2O + 13-methyl-trans-tetra-dec-2-enoyl-ACP  (cytosol)

80. 13-methyl-trans-tetra-dec-2-enoyl-ACP:NAD+ oxidoreductase (A-specific), EC 1.3.1.0
   NADH + H+ + 13-methyl-trans-tetra-dec-2-enoyl-ACP => NAD + 13-methyl-tetra-decanoyl-ACP  (cytosol)
   Genes: PCC7418_RS14600

81. 13-methyl-tetra-decanoyl-ACP:malonyl-[acyl-carrier-protein] C-acyltransferase (decarboxylating), EC 2.3.1.0
   Malonyl-acyl-carrierprotein- + 13-methyl-tetra-decanoyl-ACP => CO2 + ACP + 15-methyl-3-oxo-hexa-decanoyl-ACP  (cytosol)
   Genes: PCC7418_RS02645 and PCC7418_RS00135 and PCC7418_RS16895 and PCC7418_RS11755

82. 15-methyl-3-oxo-hexa-decanoyl-ACP:NADP+ oxidoreductase, EC 1.1.1.0
   NADPH + H+ + 15-methyl-3-oxo-hexa-decanoyl-ACP <=> NADP + 15-methyl-3-hydroxy-hexa-decanoyl-ACP  (cytosol)
   Genes: PCC7418_RS07740 and PCC7418_RS01920 and PCC7418_RS07735 and PCC7418_RS18900

83. 15-methyl-3-hydroxy-hexa-decanoyl-ACP hydro-lyase, EC 4.2.1.0
   15-methyl-3-hydroxy-hexa-decanoyl-ACP => H2O + 15-methyl-trans-hexa-dec-2-enoyl-ACP  (cytosol)

84. 15-methyl-trans-hexa-dec-2-enoyl-ACP:NAD+ oxidoreductase (A-specific), EC 1.3.1.0
   NADH + H+ + 15-methyl-trans-hexa-dec-2-enoyl-ACP => NAD + 15-methyl-hexa-decanoyl-ACP  (cytosol)
   Genes: PCC7418_RS14600

85. 4-methyl-3-oxo-pentanoyl-ACP:NADP+ oxidoreductase, EC 1.1.1.0
   NADPH + H+ + 4-methyl-3-oxo-pentanoyl-ACP <=> NADP + 4-methyl-3-hydroxy-pentanoyl-ACP  (cytosol)
   Genes: PCC7418_RS07740 and PCC7418_RS01920 and PCC7418_RS07735 and PCC7418_RS18900

86. 4-methyl-3-oxo-hexanoyl-ACP:NADP+ oxidoreductase, EC 1.1.1.0
   NADPH + H+ + 4-methyl-3-oxo-hexanoyl-ACP <=> NADP + 4-methyl-3-hydroxy-hexanoyl-ACP  (cytosol)
   Genes: PCC7418_RS07740 and PCC7418_RS01920 and PCC7418_RS07735 and PCC7418_RS18900

87. 4-methyl-3-hydroxy-hexanoyl-ACP hydro-lyase, EC 4.2.1.0
   4-methyl-3-hydroxy-hexanoyl-ACP => H2O + 4-methyl-trans-hex-2-enoyl-ACP  (cytosol)

88. 4-methyl-trans-hex-2-enoyl-ACP:NAD+ oxidoreductase (A-specific), EC 1.3.1.0
   NADH + H+ + 4-methyl-trans-hex-2-enoyl-ACP => NAD + 4-methyl-hexanoyl-ACP  (cytosol)
   Genes: PCC7418_RS14600

89. 4-methyl-hexanoyl-ACP:malonyl-[acyl-carrier-protein] C-acyltransferase (decarboxylating), EC 2.3.1.0
   Malonyl-acyl-carrierprotein- + 4-methyl-hexanoyl-ACP => CO2 + ACP + 6-methyl-3-oxo-octanoyl-ACP  (cytosol)
   Genes: PCC7418_RS02645 and PCC7418_RS00135 and PCC7418_RS16895 and PCC7418_RS11755

90. 6-methyl-3-oxo-octanoyl-ACP:NADP+ oxidoreductase, EC 1.1.1.0
   NADPH + H+ + 6-methyl-3-oxo-octanoyl-ACP <=> NADP + 6-methyl-3-hydroxy-octanoyl-ACP  (cytosol)
   Genes: PCC7418_RS07740 and PCC7418_RS01920 and PCC7418_RS07735 and PCC7418_RS18900

91. 6-methyl-3-hydroxy-octanoyl-ACP hydro-lyase, EC 4.2.1.0
   6-methyl-3-hydroxy-octanoyl-ACP => H2O + 6-methyl-trans-oct-2-enoyl-ACP  (cytosol)

92. 6-methyl-trans-oct-2-enoyl-ACP:NAD+ oxidoreductase (A-specific), EC 1.3.1.0
   NADH + H+ + 6-methyl-trans-oct-2-enoyl-ACP => NAD + 6-methyl-octanoyl-ACP  (cytosol)
   Genes: PCC7418_RS14600

93. 6-methyl-octanoyl-ACP:malonyl-[acyl-carrier-protein] C-acyltransferase (decarboxylating), EC 2.3.1.0
   Malonyl-acyl-carrierprotein- + 6-methyl-octanoyl-ACP => CO2 + ACP + 8-methyl-3-oxo-decanoyl-ACP  (cytosol)
   Genes: PCC7418_RS02645 and PCC7418_RS00135 and PCC7418_RS16895 and PCC7418_RS11755

94. 8-methyl-3-oxo-decanoyl-ACP:NADP+ oxidoreductase, EC 1.1.1.0
   NADPH + H+ + 8-methyl-3-oxo-decanoyl-ACP <=> NADP + 8-methyl-3-hydroxy-decanoyl-ACP  (cytosol)
   Genes: PCC7418_RS07740 and PCC7418_RS01920 and PCC7418_RS07735 and PCC7418_RS18900

95. 8-methyl-3-hydroxy-decanoyl-ACP hydro-lyase, EC 4.2.1.0
   8-methyl-3-hydroxy-decanoyl-ACP => H2O + 8-methyl-trans-dec-2-enoyl-ACP  (cytosol)

96. 8-methyl-trans-dec-2-enoyl-ACP:NAD+ oxidoreductase (A-specific), EC 1.3.1.0
   NADH + H+ + 8-methyl-trans-dec-2-enoyl-ACP => NAD + 8-methyl-decanoyl-ACP  (cytosol)
   Genes: PCC7418_RS14600

97. 8-methyl-decanoyl-ACP:malonyl-[acyl-carrier-protein] C-acyltransferase (decarboxylating), EC 2.3.1.0
   Malonyl-acyl-carrierprotein- + 8-methyl-decanoyl-ACP => CO2 + ACP + 10-methyl-3-oxo-dodecanoyl-ACP  (cytosol)
   Genes: PCC7418_RS02645 and PCC7418_RS00135 and PCC7418_RS16895 and PCC7418_RS11755